Organism: Homo sapiens

Components:
1. CMSS1 (Protein CMSS1, UniProt Q9BQ75)
2. CHD7 (ATP-dependent chromatin remodeler CHD7, UniProt Q9P2D1)

hu.MAP: huMAP3_11229.1
Evidence: machine learning method evidence used in automatic assertion (ECO:0008004)

Complex: Predicted complex CHD7-CMSS1
Complex Portal accession: CPX-15158